DTDP-L-rhamnose biosynthesis in Pirellulimonas nuda

Class: Carbohydrate biosynthesis. Proteins placed by automatic annotation (unreviewed entries).

Member: dTDP-4-dehydrorhamnose 3,5-epimerase (EC 5.1.3.13). Genes: rfbC (Pla175_27380, A0A518DD05)
  dTDP-4-dehydro-6-deoxy-alpha-D-glucose = dTDP-4-dehydro-beta-L-rhamnose [RHEA:16969]
